Organism: Setaria italica
Source: MapMan bin assignment (PLAZA 5.0)

Genes assigned to this bin (2):
- Seita.3G086700
- Seita.3G250300

MapMan bin: Protein homeostasis > protein quality control > plastidial Hsp70 chaperone system > chaperone (cpHsc70)
Identifier: 19.1.4.1
Parent bin: Protein homeostasis > protein quality control > plastidial Hsp70 chaperone system
